# Variovorax sp. V35

Carbohydrate-active enzymes of this genome, by CAZy family (locus or protein name [GenBank protein]).
Taxonomy ID: 3065956
Lineage: cellular organisms; Bacteria; Pseudomonadati; Pseudomonadota; Betaproteobacteria; Burkholderiales; Comamonadaceae; Variovorax; unclassified Variovorax
Glycoside Hydrolases (GH) in 25 proteins; GlycosylTransferases (GT) in 40 proteins; Carbohydrate Esterases (CE) in 4 proteins; Carbohydrate-Binding Modules (CBM) in 10 proteins

GH3
  GmRootV35_00230 [BEP65509.1]
  GmRootV35_31010 [BEP68587.1]
  GmRootV35_50460 (NagZ) [BEP70532.1]
GH13
  GmRootV35_04770 [BEP65963.1]
GH15
  GmRootV35_09810 [BEP66467.1]
GH19
  GmRootV35_63780 [BEP71864.1]
GH23
  GmRootV35_09750 [BEP66461.1]
  GmRootV35_15770 [BEP67063.1]
  GmRootV35_31400 [BEP68626.1]
  GmRootV35_25740 [BEP68060.1]
GH23+CBM50+CBM50
  GmRootV35_38760 [BEP69362.1]
GH24
  GmRootV35_53520 [BEP70838.1]
GH73
  GmRootV35_17290 (FlgJ) [BEP67215.1]
GH102
  GmRootV35_65190 [BEP72005.1]
  GmRootV35_05970 [BEP66083.1]
GH103
  GmRootV35_26470 (MltB) [BEP68133.1]
GH186
  GmRootV35_27690 [BEP68255.1]
GHnc
  GmRootV35_07370 [BEP66223.1]
  GmRootV35_07380 [BEP66224.1]
  GmRootV35_34520 (MltG) [BEP68938.1]
GT1
  GmRootV35_00970 (fragment) [BEP65583.1]
GT2
  GmRootV35_09430 (MdoH) [BEP66429.1]
  GmRootV35_07530 [BEP66239.1]
  GmRootV35_37010 [BEP69187.1]
  GmRootV35_10730 [BEP66559.1]
  GmRootV35_30410 [BEP68527.1]
  GmRootV35_05810 [BEP66067.1]
  GmRootV35_02190 [BEP65705.1]
  GmRootV35_07330 [BEP66219.1]
  GmRootV35_07560 [BEP66242.1]
  GmRootV35_07410 [BEP66227.1]
  GmRootV35_14940 [BEP66980.1]
  GmRootV35_07070 (PgaC) [BEP66193.1]
  GmRootV35_07570 [BEP66243.1]
  GmRootV35_07590 [BEP66245.1]
GT4
  GmRootV35_11840 [BEP66670.1]
  GmRootV35_40180 [BEP69504.1]
  GmRootV35_11830 [BEP66669.1]
  GmRootV35_40140 [BEP69500.1]
  GmRootV35_11880 [BEP66674.1]
GT5
  GmRootV35_04730 (GlgA) [BEP65959.1]
GT19
  GmRootV35_33250 (LpxB) [BEP68811.1]
GT20
  GmRootV35_09820 (OtsA) (fragment) [BEP66468.1]
GT28
  GmRootV35_62790 [BEP71765.1]
  GmRootV35_08980 (MurG) [BEP66384.1]
GT30
  GmRootV35_47930 [BEP70279.1]
GT35
  GmRootV35_04720 (GlgP) [BEP65958.1]
GT51
  GmRootV35_09130 (MtgA) [BEP66399.1]
  GmRootV35_66340 (PbpC) [BEP72120.1]
  GmRootV35_00180 [BEP65504.1]
  GmRootV35_11260 [BEP66612.1]
  GmRootV35_00240 [BEP65510.1]
GT84+GH189+GH94
  GmRootV35_50840 [BEP70570.1]
GT104
  GmRootV35_24300 (EarP) [BEP67916.1]
GT119
  GmRootV35_09200 (RodA) [BEP66406.1]
  GmRootV35_08970 (FtsW) [BEP66383.1]
GTnc
  GmRootV35_50420 [BEP70528.1]
  GmRootV35_50410 [BEP70527.1]
  GmRootV35_05800 [BEP66066.1]
  GmRootV35_42780 [BEP69764.1]
CE4
  GmRootV35_35740 [BEP69060.1]
  GmRootV35_19140 (PuuE) [BEP67400.1]
CE4+GH153
  GmRootV35_07080 (PgaB) [BEP66194.1]
CE11
  GmRootV35_09040 (LpxC) [BEP66390.1]
CBM48+GH13
  GmRootV35_04750 (GlgX) [BEP65961.1]
  GmRootV35_04760 (GlgB) [BEP65962.1]
CBM50
  GmRootV35_53090 [BEP70795.1]
  GmRootV35_62190 (LysM) [BEP71705.1]
  GmRootV35_64730 [BEP71959.1]
  GmRootV35_30480 [BEP68534.1]
  GmRootV35_24490 [BEP67935.1]
CBMnc
  GmRootV35_04180 [BEP65904.1]
  GmRootV35_55290 [BEP71015.1]